Pathway: Valine, leucine and isoleucine degradation - Metabacillus sediminilitoris
KEGG pathway msem00280
Organism: Metabacillus sediminilitoris (Prokaryotes > Bacteria > Bacilli > Metabacillus)
Derived from the reference map by orthology, which does not show that the pathway is active here.
Class: Metabolism > Amino acid metabolism

Leucine degradation, leucine => acetoacetate + acetyl-CoA (module M00036, partly present)
Step 1: L-Leucine <=> 4-Methyl-2-oxopentanoate. L-Leucine + 2-Oxoglutarate <=> 4-Methyl-2-oxopentanoate + L-Glutamate (R01090, EC 2.6.1.42). Catalysed by branched-chain amino acid aminotransferase: GMB29_12815.
Step 2: 4-Methyl-2-oxopentanoate + Enzyme N6-(lipoyl)lysine => [Dihydrolipoyllysine-residue (2-methylpropanoyl)transferase] S-(3-methylbutanoyl)dihydrolipoyllysine. 4-Methyl-2-oxopentanoate + Thiamin diphosphate <=> 3-Methyl-1-hydroxybutyl-ThPP + CO2 (R07601, EC 1.2.4.4). Catalysed by 2-oxoisovalerate dehydrogenase E1 component subunit alpha: GMB29_18990; 2-oxoisovalerate dehydrogenase E1 component subunit beta: GMB29_18985. Then: 3-Methyl-1-hydroxybutyl-ThPP + Enzyme N6-(lipoyl)lysine <=> [Dihydrolipoyllysine-residue (2-methylpropanoyl)transferase] S-(3-methylbutanoyl)dihydrolipoyllysine + Thiamin diphosphate (R07602, EC 1.2.4.4). Catalysed by 2-oxoisovalerate dehydrogenase E1 component subunit alpha: GMB29_18990; 2-oxoisovalerate dehydrogenase E1 component subunit beta: GMB29_18985.
Step 3: [Dihydrolipoyllysine-residue (2-methylpropanoyl)transferase] S-(3-methylbutanoyl)dihydrolipoyllysine => 3-Methylbutanoyl-CoA + Enzyme N6-(dihydrolipoyl)lysine. 3-Methylbutanoyl-CoA + Enzyme N6-(dihydrolipoyl)lysine <=> CoA + [Dihydrolipoyllysine-residue (2-methylpropanoyl)transferase] S-(3-methylbutanoyl)dihydrolipoyllysine (R04097, EC 2.3.1.168). Catalysed by 2-oxoisovalerate dehydrogenase E2 component (dihydrolipoyl transacylase): GMB29_18980.
Step 4: Enzyme N6-(dihydrolipoyl)lysine => Enzyme N6-(lipoyl)lysine. Enzyme N6-(dihydrolipoyl)lysine + NAD+ <=> Enzyme N6-(lipoyl)lysine + NADH + H+ (R07618, EC 1.8.1.4). Catalysed by dihydrolipoyl dehydrogenase: lpdA (GMB29_06090), lpdA (GMB29_07590), lpdA (GMB29_10955), lpdA (GMB29_18230), lpdA (GMB29_18995).
Step 5: From the product of step 3: 3-Methylbutanoyl-CoA => 3-Methylcrotonyl-CoA. Reaction R04095. No gene is listed for this step.
Step 6: 3-Methylcrotonyl-CoA => 3-Methylglutaconyl-CoA. Reaction R04138. No gene is listed for this step.
Step 7: 3-Methylglutaconyl-CoA <=> (S)-3-Hydroxy-3-methylglutaryl-CoA. Reaction R02085. No gene is listed for this step.
Step 8: (S)-3-Hydroxy-3-methylglutaryl-CoA => Acetoacetate. (S)-3-Hydroxy-3-methylglutaryl-CoA <=> Acetyl-CoA + Acetoacetate (R01360, EC 4.1.3.4). Catalysed by hydroxymethylglutaryl-CoA lyase: GMB29_12685.

Propanoyl-CoA metabolism, propanoyl-CoA => succinyl-CoA (module M00741, partly present)
Step 1: Propanoyl-CoA => (S)-Methylmalonyl-CoA. ATP + Propanoyl-CoA + HCO3- <=> ADP + Orthophosphate + (S)-Methylmalonyl-CoA (R01859, EC 6.4.1.3). Catalysed by propionyl-CoA carboxylase beta subunit: GMB29_18920.
Step 2: (S)-Methylmalonyl-CoA <=> (R)-Methylmalonyl-CoA. (R)-Methylmalonyl-CoA <=> (S)-Methylmalonyl-CoA (R02765, EC 5.1.99.1). Catalysed by methylmalonyl-CoA/ethylmalonyl-CoA epimerase: mce (GMB29_18925).
Step 3: (R)-Methylmalonyl-CoA <=> Succinyl-CoA (R00833, EC 5.4.99.2). Catalysed by methylmalonyl-CoA mutase: scpA (GMB29_18970), GMB29_18975.

Further reactions
L-Leucine <=> 4-Methyl-2-oxopentanoate. L-Leucine + H2O + NAD+ <=> 4-Methyl-2-oxopentanoate + Ammonia + NADH + H+ (R01088, EC 1.4.1.9). Catalysed by leucine dehydrogenase: GMB29_19005.
3-Methyl-2-oxobutanoic acid + Thiamin diphosphate => 2-Methyl-1-hydroxypropyl-ThPP. 3-Methyl-2-oxobutanoic acid + Thiamin diphosphate <=> 2-Methyl-1-hydroxypropyl-ThPP + CO2 (R07599, EC 1.2.4.4). Catalysed by 2-oxoisovalerate dehydrogenase E1 component subunit alpha: GMB29_18990; 2-oxoisovalerate dehydrogenase E1 component subunit beta: GMB29_18985.
2-Methyl-1-hydroxypropyl-ThPP + Enzyme N6-(lipoyl)lysine <=> [Dihydrolipoyllysine-residue (2-methylpropanoyl)transferase] S-(2-methylpropanoyl)dihydrolipoyllysine + Thiamin diphosphate (R07600, EC 1.2.4.4). Catalysed by 2-oxoisovalerate dehydrogenase E1 component subunit alpha: GMB29_18990; 2-oxoisovalerate dehydrogenase E1 component subunit beta: GMB29_18985.
(S)-3-Methyl-2-oxopentanoic acid + Thiamin diphosphate => 2-Methyl-1-hydroxybutyl-ThPP. (S)-3-Methyl-2-oxopentanoic acid + Thiamin diphosphate <=> 2-Methyl-1-hydroxybutyl-ThPP + CO2 (R07603, EC 1.2.4.4). Catalysed by 2-oxoisovalerate dehydrogenase E1 component subunit alpha: GMB29_18990; 2-oxoisovalerate dehydrogenase E1 component subunit beta: GMB29_18985.
Enzyme N6-(lipoyl)lysine + 2-Methyl-1-hydroxybutyl-ThPP => [Dihydrolipoyllysine-residue (2-methylpropanoyl)transferase] S-(2-methylbutanoyl)dihydrolipoyllysine + Thiamin diphosphate. 2-Methyl-1-hydroxybutyl-ThPP + Enzyme N6-(lipoyl)lysine <=> [Dihydrolipoyllysine-residue (2-methylpropanoyl)transferase] S-(2-methylbutanoyl)dihydrolipoyllysine + Thiamin diphosphate (R07604, EC 1.2.4.4). Catalysed by 2-oxoisovalerate dehydrogenase E1 component subunit alpha: GMB29_18990; 2-oxoisovalerate dehydrogenase E1 component subunit beta: GMB29_18985.
[Dihydrolipoyllysine-residue (2-methylpropanoyl)transferase] S-(2-methylbutanoyl)dihydrolipoyllysine => (S)-2-Methylbutanoyl-CoA + Enzyme N6-(dihydrolipoyl)lysine. (S)-2-Methylbutanoyl-CoA + Enzyme N6-(dihydrolipoyl)lysine <=> CoA + [Dihydrolipoyllysine-residue (2-methylpropanoyl)transferase] S-(2-methylbutanoyl)dihydrolipoyllysine (R03174, EC 2.3.1.168). Catalysed by 2-oxoisovalerate dehydrogenase E2 component (dihydrolipoyl transacylase): GMB29_18980.
(S)-2-Methylbutanoyl-CoA => 2-Methylbut-2-enoyl-CoA. (S)-2-Methylbutanoyl-CoA + Acceptor <=> 2-Methylbut-2-enoyl-CoA + Reduced acceptor (R03172, EC 1.3.8.1). Catalysed by butyryl-CoA dehydrogenase: GMB29_13410, GMB29_25765.
2-Methylacetoacetyl-CoA => Propanoyl-CoA + Acetyl-CoA. Propanoyl-CoA + Acetyl-CoA <=> CoA + 2-Methylacetoacetyl-CoA (R00927, EC 2.3.1.16). Catalysed by acetyl-CoA acyltransferase: GMB29_23170.
Acetyl-CoA <=> Acetoacetyl-CoA. 2 Acetyl-CoA <=> CoA + Acetoacetyl-CoA (R00238, EC 2.3.1.16, 2.3.1.9). Catalysed by acetyl-CoA C-acetyltransferase: GMB29_10065, GMB29_10450, GMB29_10610, GMB29_12295, GMB29_21845, GMB29_23545, GMB29_25780; acetyl-CoA acyltransferase: GMB29_23170.
[Dihydrolipoyllysine-residue (2-methylpropanoyl)transferase] S-(2-methylpropanoyl)dihydrolipoyllysine => 2-Methylpropanoyl-CoA + Enzyme N6-(dihydrolipoyl)lysine. 2-Methylpropanoyl-CoA + Enzyme N6-(dihydrolipoyl)lysine <=> CoA + [Dihydrolipoyllysine-residue (2-methylpropanoyl)transferase] S-(2-methylpropanoyl)dihydrolipoyllysine (R02662, EC 2.3.1.168). Catalysed by 2-oxoisovalerate dehydrogenase E2 component (dihydrolipoyl transacylase): GMB29_18980.
2-Methylpropanoyl-CoA => 2-Methylprop-2-enoyl-CoA. 2-Methylpropanoyl-CoA + Acceptor <=> 2-Methylprop-2-enoyl-CoA + Reduced acceptor (R02661, EC 1.3.8.1). Catalysed by butyryl-CoA dehydrogenase: GMB29_13410, GMB29_25765.
(S)-Methylmalonate semialdehyde => Methylmalonate. (S)-Methylmalonate semialdehyde + NAD+ + H2O <=> Methylmalonate + NADH + H+ (R03869, EC 1.2.1.3). Catalysed by aldehyde dehydrogenase (NAD+): GMB29_05665, GMB29_09435, GMB29_10935.
Acetoacetate <=> Acetoacetyl-CoA. Succinyl-CoA + Acetoacetate <=> Succinate + Acetoacetyl-CoA (R00410, EC 2.8.3.5). Catalysed by 3-oxoacid CoA-transferase subunit A: GMB29_12280, GMB29_21330; 3-oxoacid CoA-transferase subunit B: GMB29_12285, GMB29_21325, GMB29_23540.
L-Valine <=> 3-Methyl-2-oxobutanoic acid. L-Valine + 2-Oxoglutarate <=> 3-Methyl-2-oxobutanoic acid + L-Glutamate (R01214, EC 2.6.1.42). Catalysed by branched-chain amino acid aminotransferase: GMB29_12815.
L-Valine <=> 3-Methyl-2-oxobutanoic acid. L-Valine + H2O + NAD+ <=> 3-Methyl-2-oxobutanoic acid + Ammonia + NADH + H+ (R01434, EC 1.4.1.9). Catalysed by leucine dehydrogenase: GMB29_19005.
L-Isoleucine <=> (S)-3-Methyl-2-oxopentanoic acid. L-Isoleucine + 2-Oxoglutarate <=> (S)-3-Methyl-2-oxopentanoic acid + L-Glutamate (R02199, EC 2.6.1.42). Catalysed by branched-chain amino acid aminotransferase: GMB29_12815.
L-3-Aminoisobutanoate <=> (S)-Methylmalonate semialdehyde. L-3-Aminoisobutanoate + 2-Oxoglutarate <=> (S)-Methylmalonate semialdehyde + L-Glutamate (R04188, EC 2.6.1.22). Catalysed by 4-aminobutyrate aminotransferase / (S)-3-amino-2-methylpropionate transaminase / 5-aminovalerate transaminase: gabT (GMB29_07775).
